A KEGG organism pathway
Organism: Paenibacillus sp. JDR-2 (Prokaryotes > Bacteria > Bacilli > Paenibacillus)
Genes are placed on KEGG's reference pathway by orthology. The organism may not use every step.

Reaction sequence 1:
1) L-Glutamate => N-Acetyl-L-glutamate. Acetyl-CoA + L-Glutamate <=> CoA + N-Acetyl-L-glutamate (R00259, EC 2.3.1.1). Catalysed by amino-acid N-acetyltransferase: Pjdr2_2204; glutamate N-acetyltransferase / amino-acid N-acetyltransferase: Pjdr2_5742.
2) N-Acetyl-L-glutamate => N-Acetyl-L-glutamate 5-phosphate. ATP + N-Acetyl-L-glutamate <=> ADP + N-Acetyl-L-glutamate 5-phosphate (R02649, EC 2.7.2.8). Catalysed by acetylglutamate kinase: Pjdr2_5741.
3) N-Acetyl-L-glutamate 5-phosphate => N-Acetyl-L-glutamate 5-semialdehyde. N-Acetyl-L-glutamate 5-semialdehyde + Orthophosphate + NADP+ <=> N-Acetyl-L-glutamate 5-phosphate + NADPH + H+ (R03443, EC 1.2.1.38). Catalysed by N-acetyl-gamma-glutamyl-phosphate reductase: Pjdr2_5743, Pjdr2_3552.
4) N-Acetyl-L-glutamate 5-semialdehyde => N-Acetylornithine. N-Acetylornithine + 2-Oxoglutarate <=> N-Acetyl-L-glutamate 5-semialdehyde + L-Glutamate (R02283, EC 2.6.1.11). Catalysed by acetylornithine/N-succinyldiaminopimelate aminotransferase: Pjdr2_1359, Pjdr2_5740.
5) N-Acetylornithine <=> L-Ornithine. N-Acetylornithine + L-Glutamate <=> L-Ornithine + N-Acetyl-L-glutamate (R02282, EC 2.3.1.35). Catalysed by glutamate N-acetyltransferase / amino-acid N-acetyltransferase: Pjdr2_5742.

Reaction sequence 2:
1) Carbamoyl phosphate + L-Ornithine => L-Citrulline. Carbamoyl phosphate + L-Ornithine <=> Orthophosphate + L-Citrulline (R01398, EC 2.1.3.3). Catalysed by ornithine carbamoyltransferase: Pjdr2_5739.
2) L-Citrulline + L-Aspartate => N-(L-Arginino)succinate. ATP + L-Citrulline + L-Aspartate <=> AMP + Diphosphate + N-(L-Arginino)succinate (R01954, EC 6.3.4.5). Catalysed by argininosuccinate synthase: Pjdr2_5738.
3) N-(L-Arginino)succinate => L-Arginine + Fumarate. N-(L-Arginino)succinate <=> Fumarate + L-Arginine (R01086, EC 4.3.2.1). Catalysed by argininosuccinate lyase: Pjdr2_5737.

Reaction sequence 3 (genes listed for only part of it):
1) Ammonia => L-Glutamine. ATP + L-Glutamate + Ammonia <=> ADP + Orthophosphate + L-Glutamine (R00253, EC 6.3.1.2). Catalysed by glutamine synthetase: Pjdr2_2619, Pjdr2_4778.
2) L-Glutamine => Carbamoyl phosphate. 2 ATP + L-Glutamine + HCO3- + H2O <=> 2 ADP + Orthophosphate + L-Glutamate + Carbamoyl phosphate (R00575, EC 6.3.5.5). Catalysed by carbamoyl-phosphate synthase large subunit: Pjdr2_3861; carbamoyl-phosphate synthase small subunit: Pjdr2_3862.
3) Carbamoyl phosphate => L-Citrulline. Reaction R01398 (Pjdr2_5739), as in step 1 of reaction sequence 2.
4) L-Citrulline => N-(L-Arginino)succinate. Reaction R01954 (Pjdr2_5738), as in step 2 of reaction sequence 2.
5) N-(L-Arginino)succinate => L-Arginine. Reaction R01086 (Pjdr2_5737), as in step 3 of reaction sequence 2.
6) L-Arginine => CO2 + Ammonia. Reaction R13308. No gene is listed for this step.

Further reactions:
L-Arginine => L-Ornithine + Urea. L-Arginine + H2O <=> L-Ornithine + Urea (R00551, EC 3.5.3.1). Catalysed by arginase: Pjdr2_3901.
L-Glutamate <=> Ammonia. L-Glutamate + NAD+ + H2O <=> 2-Oxoglutarate + Ammonia + NADH + H+ (R00243, EC 1.4.1.2). Catalysed by glutamate dehydrogenase: Pjdr2_2378.
L-Glutamate <=> Ammonia. L-Glutamate + NADP+ + H2O <=> 2-Oxoglutarate + Ammonia + NADPH + H+ (R00248, EC 1.4.1.4). Catalysed by glutamate dehydrogenase (NADP+): Pjdr2_1708.
L-Arginine <=> L-Citrulline. 2 L-Arginine + 3 Reduced flavodoxin + 4 Oxygen <=> 2 L-Citrulline + 2 Nitric oxide + 3 Oxidized flavodoxin + 4 H2O (R11711, EC 1.14.14.47). Catalysed by nitric-oxide synthase, bacterial: Pjdr2_3338.
L-Glutamine => Ammonia. L-Glutamine + H2O <=> L-Glutamate + Ammonia (R00256, EC 3.5.1.2, 6.3.5.5). Catalysed by glutaminase: Pjdr2_4717; carbamoyl-phosphate synthase large subunit: Pjdr2_3861; carbamoyl-phosphate synthase small subunit: Pjdr2_3862; phosphoribosylformylglycinamidine synthase subunit PurQ / glutaminase: Pjdr2_0865.
Urea <=> Urea-1-carboxylate. ATP + Urea + HCO3- <=> ADP + Orthophosphate + Urea-1-carboxylate (R00774, EC 6.3.4.6). Catalysed by urea/guanidine carboxylase: Pjdr2_2805.
Urea-1-carboxylate => CO2. Urea-1-carboxylate + H2O <=> 2 CO2 + 2 Ammonia (R00005, EC 3.5.1.54). Catalysed by allophanate hydrolase: Pjdr2_2806, Pjdr2_4924.
Urea => Ammonia + HCO3-. Urea + 2 H2O <=> HCO3- + 2 Ammonia (R13420, EC 3.5.1.5). Catalysed by urease subunit alpha: Pjdr2_4326; urease subunit beta: Pjdr2_4327; urease subunit gamma: Pjdr2_4328.

Compounds on the reference map, across all species:
CO2; Ammonia; L-Glutamate; 2-Oxoglutarate; L-Aspartate; L-Arginine; L-Glutamine; L-Ornithine; Urea; Fumarate; Carbamoyl phosphate; L-Citrulline; N-Acetylornithine; N-Acetyl-L-glutamate; Urea-1-carboxylate; N-Acetyl-L-glutamate 5-semialdehyde; N-(L-Arginino)succinate; N-Acetyl-L-glutamate 5-phosphate; N-Acetyl-L-citrulline; LysW-L-glutamate; LysW-L-glutamyl 5-phosphate; LysW-L-glutamate 5-semialdehyde; LysW-L-ornithine

This pathway is Arginine biosynthesis - Paenibacillus sp. JDR-2.
KEGG pathway pjd00220
Class: Metabolism > Amino acid metabolism

Modules complete in this genome:
Ornithine biosynthesis, glutamate => ornithine (M00028)
Arginine biosynthesis, ornithine => arginine (M00844)

Related pathways:
Citrate cycle (TCA cycle); Pyrimidine metabolism; Alanine, aspartate and glutamate metabolism; Arginine and proline metabolism; D-Amino acid metabolism; Nitrogen metabolism
